Organism: Zostera marina
Source: MapMan bin assignment (PLAZA 5.0)

TFIIa basal factor heterodimer (2):
Zosma01g25540, Zosma03g14920

Basal factor (1):
Zosma05g31780

TFIIe basal factor heterodimer (5):
Zosma01g40000 Zosma02g15500 Zosma03g22190 Zosma02g15510 Zosma01g24520

TFIIf basal factor heterodimer (3):
Zosma02g02720, Zosma03g18310, Zosma06g05740

TFIIh basal factor complex (11):
Zosma01g20330, Zosma01g27640, Zosma01g35180, Zosma02g25660, Zosma03g22320, Zosma04g20330, Zosma05g06770, Zosma05g26610, Zosma06g05200, Zosma06g07410, Zosma06g19750

TATA box-binding protein (TBP) regulation (3):
Zosma03g19990, Zosma03g28140, Zosma03g22510

SNAP snRNA factor complex (4):
Zosma05g32260, Zosma06g07290, Zosma04g00140, Zosma03g03890

MapMan bin: RNA biosynthesis > RNA polymerase II-dependent transcription > transcription initiation
Identifier: 15.3.3
Parent bin: RNA biosynthesis > RNA polymerase II-dependent transcription
Child terms with annotated genes: RNA biosynthesis > RNA polymerase II-dependent transcription > transcription initiation > TFIIa basal transcription factor heterodimer (2); RNA biosynthesis > RNA polymerase II-dependent transcription > transcription initiation > basal transcription factor (TFIIb) (1); RNA biosynthesis > RNA polymerase II-dependent transcription > transcription initiation > TFIIe basal transcription factor heterodimer (5); RNA biosynthesis > RNA polymerase II-dependent transcription > transcription initiation > TFIIf basal transcription factor heterodimer (3); RNA biosynthesis > RNA polymerase II-dependent transcription > transcription initiation > TFIIh basal transcription factor complex (11); RNA biosynthesis > RNA polymerase II-dependent transcription > transcription initiation > TATA box-binding protein (TBP) regulation (3); RNA biosynthesis > RNA polymerase II-dependent transcription > transcription initiation > SNAP snRNA transcription factor complex (4)
